Pathway: Novobiocin biosynthesis - Paracoccus saliphilus
KEGG pathway psap00401
Organism: Paracoccus saliphilus (Prokaryotes > Bacteria > Alphaproteobacteria > Paracoccus)
Derived from the reference map by orthology, which does not show that the pathway is active here.
Class: Metabolism > Biosynthesis of other secondary metabolites

## Reactions
L-Tyrosine <=> 3-(4-Hydroxyphenyl)pyruvate. L-Tyrosine + 2-Oxoglutarate <=> 3-(4-Hydroxyphenyl)pyruvate + L-Glutamate (R00734, EC 2.6.1.1, 2.6.1.9). Catalysed by aspartate aminotransferase: JHX88_08035, JHX88_11545; aspartate aminotransferase: JHX88_01255; histidinol-phosphate aminotransferase: JHX88_02550, JHX88_04295.
Prephenate => 3-(4-Hydroxyphenyl)pyruvate. Prephenate + NAD+ <=> 3-(4-Hydroxyphenyl)pyruvate + CO2 + NADH + H+ (R01728, EC 1.3.1.12). Catalysed by cyclohexadieny/prephenate dehydrogenase: JHX88_04300.
